A KEGG organism pathway
Organism: Vagococcus intermedius (Prokaryotes > Bacteria > Bacilli > Vagococcus)
Derived from the reference map by orthology, which does not show that the pathway is active here.

Reaction sequence 1:
(1) Phosphatidate => CDP-diacylglycerol. CTP + Phosphatidate <=> Diphosphate + CDP-diacylglycerol (R01799, EC 2.7.7.41). Catalysed by phosphatidate cytidylyltransferase: OL234_07175.
(2) CDP-diacylglycerol => Phosphatidylserine. CDP-diacylglycerol + L-Serine <=> CMP + Phosphatidylserine (R01800, EC 2.7.8.8). Catalysed by CDP-diacylglycerol---serine O-phosphatidyltransferase: pssA (OL234_03910).
(3) Phosphatidylserine => Phosphatidylethanolamine. Phosphatidylserine <=> Phosphatidylethanolamine + CO2 (R02055, EC 4.1.1.65). Catalysed by phosphatidylserine decarboxylase: asd (OL234_03915).

Further reactions:
* 1,2-Diacyl-sn-glycerol => Phosphatidate. ATP + 1,2-Diacyl-sn-glycerol <=> ADP + Phosphatidate (R02240, EC 2.7.1.107). Catalysed by diacylglycerol kinase (ATP): OL234_08510.
* sn-Glycero-3-phosphocholine => sn-Glycerol 3-phosphate + Choline. sn-Glycero-3-phosphocholine + H2O <=> Choline + sn-Glycerol 3-phosphate (R01030, EC 3.1.4.46). Catalysed by glycerophosphoryl diester phosphodiesterase: OL234_03185, OL234_06635.
* sn-Glycerol 3-phosphate <=> Glycerone phosphate. sn-Glycerol 3-phosphate + NAD+ <=> Glycerone phosphate + NADH + H+ (R00842, EC 1.1.1.94). Catalysed by glycerol-3-phosphate dehydrogenase (NAD(P)+): OL234_04260.
* 1-Acyl-sn-glycerol 3-phosphate => Phosphatidate. Phosphatidate + CoA <=> 1-Acyl-sn-glycerol 3-phosphate + Acyl-CoA (R02241, EC 2.3.1.51). Catalysed by 1-acyl-sn-glycerol-3-phosphate acyltransferase: OL234_09610.
* sn-Glycerol 3-phosphate <=> Glycerone phosphate. sn-Glycerol 3-phosphate + NADP+ <=> Glycerone phosphate + NADPH + H+ (R00844, EC 1.1.1.94). Catalysed by glycerol-3-phosphate dehydrogenase (NAD(P)+): OL234_04260.
* sn-Glycerol 3-phosphate <=> Glycerone phosphate. sn-Glycerol 3-phosphate + Oxygen <=> Glycerone phosphate + Hydrogen peroxide (R00846, EC 1.1.3.21). Catalysed by alpha-glycerophosphate oxidase: glpO (OL234_04860).
* sn-Glycerol 3-phosphate => CDP-glycerol. CTP + sn-Glycerol 3-phosphate <=> Diphosphate + CDP-glycerol (R00856, EC 2.7.7.39). Catalysed by glycerol-3-phosphate cytidylyltransferase: tagD (OL234_02415).
* sn-Glycerol 3-phosphate => 1-Acyl-sn-glycerol 3-phosphate. Acyl phosphate + sn-Glycerol 3-phosphate <=> 1-Acyl-sn-glycerol 3-phosphate + Orthophosphate (R12241, EC 2.3.1.275). Catalysed by acyl phosphate:glycerol-3-phosphate acyltransferase: plsY (OL234_04595).
* Ethanolamine <=> Acetaldehyde. Ethanolamine <=> Acetaldehyde + Ammonia (R00749, EC 4.3.1.7). Catalysed by ethanolamine ammonia-lyase large subunit: OL234_07265; ethanolamine ammonia-lyase small subunit: eutC (OL234_07260); ethanolamine utilization protein EutA: eutA (OL234_07270).
* sn-Glycero-3-phosphoethanolamine => Ethanolamine + sn-Glycerol 3-phosphate. sn-Glycero-3-phosphoethanolamine + H2O <=> Ethanolamine + sn-Glycerol 3-phosphate (R01470, EC 3.1.4.46). Catalysed by glycerophosphoryl diester phosphodiesterase: OL234_03185, OL234_06635.
* CDP-diacylglycerol => Phosphatidylglycerophosphate. CDP-diacylglycerol + sn-Glycerol 3-phosphate <=> CMP + Phosphatidylglycerophosphate (R01801, EC 2.7.8.5). Catalysed by CDP-diacylglycerol---glycerol-3-phosphate 3-phosphatidyltransferase: pgsA (OL234_00500), OL234_02890.
* Phosphatidylglycerol => Cardiolipin. 2 Phosphatidylglycerol <=> Cardiolipin + Glycerol (R07390, EC 2.7.8.-). Catalysed by cardiolipin synthase A/B: cls (OL234_09185).

This pathway is Glycerophospholipid metabolism - Vagococcus intermedius.
KEGG pathway vie00564
Class: Metabolism > Lipid metabolism

Modules complete in this genome:
* Phosphatidylethanolamine (PE) biosynthesis, PA => PS => PE (M00093)
